MapMan bin: Photosynthesis > photophosphorylation > ATP synthase complex > membrane CF0 subcomplex > subunit a
Species: Chenopodium quinoa
Database: MapMan bin assignment (MapMan store resource 546)
Identifier: 1.1.9.1.1
Parent bin: Photosynthesis > photophosphorylation > ATP synthase complex > membrane CF0 subcomplex

Genes assigned to this bin (2):
- aur62012105-ra
- yp_009380118.1
